Organism: Legionella shakespearei DSM 23087. Proteins placed by automatic annotation (unreviewed entries).

Sub-pathway: 7,8-diaminononanoate from 8-amino-7-oxononanoate (SAM route)
Step 1 of 1: adenosylmethionine--8-amino-7-oxononanoate transaminase (EC 2.6.1.62). Genes: bioA (Lsha_1366, A0A0W0YVV4)
  (8S)-8-amino-7-oxononanoate + S-adenosyl-L-methionine = S-adenosyl-4-methylsulfanyl-2-oxobutanoate + (7R,8S)-7,8-diammoniononanoate [RHEA:16861]

Sub-pathway: biotin from 7,8-diaminononanoate
Step 2 of 2: biotin synthase (EC 2.8.1.6). Genes: bioB (Lsha_1365, A0A0W0YVN9)
  (4R,5S)-dethiobiotin + (sulfur carrier)-SH + 2 reduced [2Fe-2S]-[ferredoxin] + 2 S-adenosyl-L-methionine = (sulfur carrier)-H + biotin + 2 5'-deoxyadenosine + 2 L-methionine + 2 oxidized [2Fe-2S]-[ferredoxin] [RHEA:22060]

Not placed at a step:
Member: malonyl-[acyl-carrier protein] O-methyltransferase (EC 2.1.1.197). Genes: bioC (Lsha_2659, A0A0W0YK40)
  malonyl-[ACP] + S-adenosyl-L-methionine = malonyl-[ACP] methyl ester + S-adenosyl-L-homocysteine [RHEA:17105]
Member: pimeloyl-[acyl-carrier protein] methyl ester esterase (EC 3.1.1.85). Genes: bioH (Lsha_1363, A0A0W0YVR6)
  6-carboxyhexanoyl-[ACP] methyl ester + H2O = 6-carboxyhexanoyl-[ACP] + methanol + H(+) [RHEA:42700]

Pathway: biotin biosynthesis (cofactor biosynthesis) in Legionella shakespearei DSM 23087.
